A KEGG organism pathway
Organism: Corynebacterium glaucum (Prokaryotes > Bacteria > Actinomycetota > Corynebacterium)
Derived from the reference map by orthology, which does not show that the pathway is active here.

Reactions
- 2-Oxo-2,3-dihydrofuran-5-acetate => 3-Oxoadipate. 2-Oxo-2,3-dihydrofuran-5-acetate + H2O <=> 3-Oxoadipate (R02991, EC 3.1.1.24). Catalysed by 3-oxoadipate enol-lactonase: catD1 (CGLAU_09790), catD2 (CGLAU_09800).
- Glutaryl-CoA => Crotonoyl-CoA. Glutaryl-CoA + Electron-transferring flavoprotein <=> Crotonoyl-CoA + Reduced electron-transferring flavoprotein + CO2 (R02488, EC 1.3.8.6). Catalysed by glutaryl-CoA dehydrogenase: acdA (CGLAU_11605).
- Acetoacetyl-CoA => Acetyl-CoA. 2 Acetyl-CoA <=> CoA + Acetoacetyl-CoA (R00238, EC 2.3.1.9). Catalysed by acetyl-CoA C-acetyltransferase: pcaF (CGLAU_03185).

The pathway described above: Benzoate degradation - Corynebacterium glaucum
KEGG pathway cgv00362
Class: Metabolism > Xenobiotics biodegradation and metabolism
